One subsystem of Path2Models BMID000000140898, a genome-scale metabolic model of Anabaena variabilis (strain ATCC 29413 / PCC 7937): 20 reactions and 39 genes.
The model assigns no subsystems; reactions are grouped by the KEGG pathway of their KEGG reaction, so a group may be only a fragment of its pathway. Arrows are two-way because the pipeline did not curate directions.

reaction | equation | compartment | EC | gene rule | PMID
Maleate cis-trans-isomerase | fumarate(2-) <-> maleate(2-) | intracellular | 5.2.1.1 | Ava_4999 | -
L-aspartate:oxygen oxidoreductase | H(+) + hydrogen peroxide + Iminoaspartate <-> dioxygen + L-aspartate(1-) | intracellular | 1.4.3.16 | Ava_0636 or MetaCyc_GCY3_639_MONOMER or MetaCyc_GCY3_5065_MONOMER or MetaCyc_GCY3_5072_MONOMER | -
L-aspartate:NADP+ oxidoreductase (deaminating) | H(+) + H(+) + Iminoaspartate + NADPH <-> L-aspartate(1-) + NADP(+) | intracellular | 1.4.1.21 | Ava_0636 | -
L-aspartate:NAD+ oxidoreductase (deaminating) | H(+) + H(+) + NADH(2-) + Iminoaspartate <-> L-aspartate(1-) + NAD(+) | intracellular | 1.4.1.21 | Ava_0636 | -
deamido-NAD+:ammonia ligase (AMP-forming) | H(+) + diphosphate(3-) + AMP + NAD(+) <-> NH4(+) + ATP + deamido-NAD(2-) | intracellular | 6.3.1.5, 6.3.5.1 | Ava_0417 or MetaCyc_GCY3_419_MONOMER | -
ATP:nicotinamide-nucleotide adenylyltransferase | H(+) + nicotinate beta-D-ribonucleotide + ATP <-> diphosphate(3-) + deamido-NAD(2-) | intracellular | 2.7.7.1, 2.7.7.18 | Ava_0415 or Ava_2319 or MetaCyc_GCY3_417_MONOMER or MetaCyc_GCY3_2346_MONOMER | -
Deamido-NAD+:L-glutamine amido-ligase (AMP-forming) | H2O + ATP + deamido-NAD(2-) + L-glutamine zwitterion <-> H(+) + diphosphate(3-) + AMP + NAD(+) + L-glutamate | intracellular | 6.3.1.5, 6.3.5.1 | Ava_0417 or MetaCyc_GCY3_419_MONOMER | -
ATP:nicotinamide-nucleotide adenylyltransferase | H(+) + ATP + beta-nicotinamide D-ribonucleotide <-> diphosphate(3-) + NAD(+) | intracellular | 2.7.7.1, 2.7.7.18 | Ava_0415 or Ava_2319 | -
ATP:NAD+ 2'-phosphotransferase | H(+) + NADP(+) + ADP <-> ATP + NAD(+) | intracellular | 2.7.1.23 | Ava_1921 or Ava_2718 or Ava_3428 or Ava_3429 or Ava_3430 or MetaCyc_GCY3_1940_MONOMER or MetaCyc_GCY3_2751_MONOMER | -
NADPH:NAD+ oxidoreductase | NADPH + NAD(+) <-> NADH(2-) + NADP(+) | intracellular | 1.6.1.1, 1.6.1.2 | Ava_3428 or Ava_3429 or Ava_3430 or Ava_1921 or Ava_2718 or MetaCyc_GCY3_3474_MONOMER or MetaCyc_GCY3_3475_MONOMER or MetaCyc_GCY3_3476_MONOMER | -
NADP+ 2'-phosphohydrolase | H2O + NADP(+) <-> NAD(+) + phosphate | intracellular | 3.1.3.- | MetaCyc_GCY3_5428_MONOMER | -
NAD+ phosphohydrolase | H2O + NAD(+) <-> 2 H(+) + AMP + beta-nicotinamide D-ribonucleotide | intracellular | 3.6.1.22, 3.6.1.9, 6.5.1.2 | MetaCyc_GCY3_4044_MONOMER | -
Nicotinamide ribonucleotide phosphohydrolase | H2O + beta-nicotinamide D-ribonucleotide <-> beta-nicotinamide D-riboside + phosphate | intracellular | 3.1.3.5 | Ava_2116 or Ava_3836 or Ava_3996 or MetaCyc_GCY3_2139_MONOMER or MetaCyc_GCY3_3884_MONOMER or MetaCyc_GCY3_4044_MONOMER | -
N-ribosylnicotinamide ribohydrolase | H(+) + nicotinamide + beta-D-ribose <-> beta-nicotinamide D-riboside + H2O | intracellular | 3.2.2.1, 3.2.2.3 | Ava_3071 or Ava_3900 or Ava_4938 | -
Nicotinate-nucleotide:pyrophosphate phosphoribosyltransferase (carboxylating) | 2 H(+) + 5-phosphoribosyl diphosphate + quinolinate(2-) <-> diphosphate(3-) + CO(2) + nicotinate beta-D-ribonucleotide | intracellular | 2.4.2.19 | Ava_3136 or MetaCyc_GCY3_3173_MONOMER | -
Nicotinate D-ribonucleotide phosphohydrolase | nicotinate beta-D-ribonucleotide + H2O <-> beta-D-ribosylnicotinate + phosphate | intracellular | 3.1.3.5 | Ava_2116 or Ava_3836 or Ava_3996 | -
Nicotinate D-ribonucleotide:diphosphate phosphoribosyltransferase | H(+) + nicotinate + 5-phosphoribosyl diphosphate <-> diphosphate(3-) + nicotinate beta-D-ribonucleotide | intracellular | 2.4.2.11 | Ava_0414 or MetaCyc_GCY3_416_MONOMER | -
Nicotinamide amidohydrolase | H2O + nicotinamide <-> NH4(+) + nicotinate | intracellular | 3.5.1.19 | MetaCyc_GCY3_761_MONOMER | -
glycerone phosphate:iminosuccinate alkyltransferase (cyclizing) | Iminoaspartate + glycerone phosphate <-> 2 H2O + quinolinate(2-) + phosphate | intracellular | 2.5.1.72 | Ava_1991 or MetaCyc_GCY3_2011_MONOMER | -
2,3-Dimethylmalate pyruvate-lyase | pyruvate + propionate <-> (2R,3S)-2,3-dimethylmalate | intracellular | 4.1.3.32 | MetaCyc_GCY3_4818_MONOMER | -

Genes: Ava_4999, Ava_0636, MetaCyc_GCY3_639_MONOMER, MetaCyc_GCY3_5065_MONOMER, MetaCyc_GCY3_5072_MONOMER, Ava_1991, MetaCyc_GCY3_2011_MONOMER, Ava_3136, MetaCyc_GCY3_3173_MONOMER, Ava_2116, Ava_3836, Ava_3996, Ava_0415, Ava_2319, MetaCyc_GCY3_417_MONOMER, MetaCyc_GCY3_2346_MONOMER, Ava_0417, MetaCyc_GCY3_419_MONOMER, Ava_0414, MetaCyc_GCY3_416_MONOMER, MetaCyc_GCY3_2139_MONOMER, MetaCyc_GCY3_3884_MONOMER, MetaCyc_GCY3_4044_MONOMER, Ava_3071, Ava_3900, Ava_4938, Ava_1921, Ava_2718, Ava_3428, Ava_3429, Ava_3430, MetaCyc_GCY3_1940_MONOMER, MetaCyc_GCY3_2751_MONOMER, MetaCyc_GCY3_3474_MONOMER, MetaCyc_GCY3_3475_MONOMER, MetaCyc_GCY3_3476_MONOMER, MetaCyc_GCY3_5428_MONOMER, MetaCyc_GCY3_761_MONOMER, MetaCyc_GCY3_4818_MONOMER

Subsystem: Nicotinate and nicotinamide metabolism